# Drug metabolism - other enzymes - Scomber japonicus (chub mackerel)
KEGG pathway sjo00983
Organism: Scomber japonicus (chub mackerel) (Eukaryotes > Animals > Fishes > other Teleostei)
Projected from a reference pathway through KEGG orthologs, so not all of it need apply to this organism.
Class: Metabolism > Xenobiotics biodegradation and metabolism

Reactions
* 5'-Deoxy-5-fluorocytidine => Doxifluridine (JP19/INN). 5'-Deoxy-5-fluorocytidine + H2O <=> 5'-Deoxy-5-fluorouridine + Ammonia (R08221, EC 3.5.4.5). Catalysed by cytidine deaminase: 128355216, zgc:103586 (128383819); cytidine deaminase: cdadc1 (128354327).
* Doxifluridine (JP19/INN) => Fluorouracil (JP19/USP/INN). 5'-Deoxy-5-fluorouridine + Orthophosphate <=> 5-FU + 5-Deoxyribose-1-phosphate (R08222, EC 2.4.2.4). Catalysed by thymidine phosphorylase: tymp (128385142).
* Fluorouracil (JP19/USP/INN) => 5,6-Dihydro-5-fluorouracil. 5-FU + NADPH + H+ <=> 5,6-Dihydro-5-fluorouracil + NADP+ (R08226, EC 1.3.1.2). Catalysed by dihydropyrimidine dehydrogenase (NADP+): dpydb (128368849).
* 5,6-Dihydro-5-fluorouracil => alpha-Fluoro-beta-ureidopropionic acid. 5,6-Dihydro-5-fluorouracil + H2O <=> alpha-Fluoro-beta-ureidopropionic acid (R08227, EC 3.5.2.2). Catalysed by dihydropyrimidinase: dpys (128365902).
* alpha-Fluoro-beta-ureidopropionic acid => alpha-Fluoro-beta-alanine. alpha-Fluoro-beta-ureidopropionic acid + H2O <=> alpha-Fluoro-beta-alanine + CO2 + Ammonia (R08228, EC 3.5.1.6). Catalysed by beta-ureidopropionase: upb1 (128364391).
* Fluorouracil (JP19/USP/INN) <=> 5-Fluorouridine. 5-FU + alpha-D-Ribose 1-phosphate <=> 5-Fluorouridine + Orthophosphate (R08229, EC 2.4.2.3). Catalysed by uridine phosphorylase: upp1 (128366020), upp2 (128367726).
* 5-Fluorouridine => 5-Fluorouridine monophosphate. 5-Fluorouridine + ATP <=> 5-Fluorouridine monophosphate + ADP (R08232, EC 2.7.1.48). Catalysed by uridine kinase: uckl1a (128357388), uckl1b (128357984), uck2a (128361754), uck2b (128369094), 128377190, uck1 (128380532).
* 5-Fluorouridine monophosphate => 5-Fluorouridine diphosphate. ATP + 5-Fluorouridine monophosphate <=> ADP + 5-Fluorouridine diphosphate (R11891, EC 2.7.4.14). Catalysed by UMP-CMP kinase: cmpk1 (128368791).
* 5-Fluorouridine diphosphate => 5-Fluorodeoxyuridine diphosphate. 5-Fluorodeoxyuridine diphosphate + Thioredoxin disulfide + H2O <=> 5-Fluorouridine diphosphate + Thioredoxin (R11893, EC 1.17.4.1). Catalysed by ribonucleoside-diphosphate reductase subunit M1: 128360682, 128371111; ribonucleoside-diphosphate reductase subunit M2: rrm2b (128374659), 128377024, 128377025.
* 5-Fluorodeoxyuridine diphosphate => 5-Fluorodeoxyuridine triphosphate. ATP + 5-Fluorodeoxyuridine diphosphate <=> ADP + 5-Fluorodeoxyuridine triphosphate (R11895, EC 2.7.4.6). Catalysed by nucleoside-diphosphate kinase: nme7 (128362187), nme4 (128378742), nme3 (128379093), 128379386, 128381932.
* 5-Fluorodeoxyuridine triphosphate => 5-Fluorodeoxyuridine monophosphate. 5-Fluorodeoxyuridine triphosphate + H2O <=> 5-Fluorodeoxyuridine monophosphate + Diphosphate (R11896, EC 3.6.1.23). Catalysed by dUTP diphosphatase: dut (128362512).
* 5-Fluorodeoxyuridine monophosphate => 5-Fluorodeoxyuridine diphosphate. ATP + 5-Fluorodeoxyuridine monophosphate <=> ADP + 5-Fluorodeoxyuridine diphosphate (R11892, EC 2.7.4.14). Catalysed by UMP-CMP kinase: cmpk1.
* 5-Fluorouridine diphosphate => 5-Fluorouridine triphosphate. ATP + 5-Fluorouridine diphosphate <=> ADP + 5-Fluorouridine triphosphate (R11894, EC 2.7.4.6). Catalysed by nucleoside-diphosphate kinase: nme7, nme4, nme3, 128379386, 128381932.
* Fluorouracil (JP19/USP/INN) <=> Floxuridine (USP/INN). 5-FU + 2-Deoxy-D-ribose 1-phosphate <=> 5-Fluorodeoxyuridine + Orthophosphate (R08230, EC 2.4.2.4). Catalysed by thymidine phosphorylase: tymp.
* Floxuridine (USP/INN) => 5-Fluorodeoxyuridine monophosphate. 5-Fluorodeoxyuridine + ATP <=> 5-Fluorodeoxyuridine monophosphate + ADP (R08233, EC 2.7.1.21). Catalysed by thymidine kinase: tk2 (128373074), tk1 (128375597).
* Fluorouracil (JP19/USP/INN) => 5-Fluorouridine monophosphate. 5-FU + 5-Phospho-alpha-D-ribose 1-diphosphate <=> 5-Fluorouridine monophosphate + Diphosphate (R08231, EC 2.4.2.10). Catalysed by uridine monophosphate synthetase: umps (128367844).
* Mercaptopurine (INN) => 6-Thiourate. 6-Mercaptopurine + 2 H2O + 2 Oxygen <=> 6-Thiourate + 2 Hydrogen peroxide (R08235, EC 1.17.3.2). Catalysed by xanthine dehydrogenase/oxidase: xdh (128354290).
* Mercaptopurine (INN) => 6-Methylmercaptopurine. 6-Mercaptopurine + S-Adenosyl-L-methionine <=> 6-Methylmercaptopurine + S-Adenosyl-L-homocysteine (R08236, EC 2.1.1.67). Catalysed by thiopurine S-methyltransferase: 128374741.
* 6-Methylmercaptopurine => 6-Methylthiopurine 5'-monophosphate ribonucleotide. 6-Methylmercaptopurine + 5-Phospho-alpha-D-ribose 1-diphosphate <=> 6-Methylthiopurine 5'-monophosphate ribonucleotide + Diphosphate (R08238, EC 2.4.2.8). Catalysed by hypoxanthine phosphoribosyltransferase: hprt1l (128358631), hprt1 (128363390).
* Mercaptopurine (INN) => 6-Thioinosine-5'-monophosphate. 6-Mercaptopurine + 5-Phospho-alpha-D-ribose 1-diphosphate <=> 6-Thioinosine-5'-monophosphate + Diphosphate (R08237, EC 2.4.2.8). Catalysed by hypoxanthine phosphoribosyltransferase: hprt1l, hprt1.
* 6-Thioinosine-5'-monophosphate => 6-Methylthiopurine 5'-monophosphate ribonucleotide. 6-Thioinosine-5'-monophosphate + S-Adenosyl-L-methionine <=> 6-Methylthiopurine 5'-monophosphate ribonucleotide + S-Adenosyl-L-homocysteine (R08239, EC 2.1.1.67). Catalysed by thiopurine S-methyltransferase: 128374741.
* 6-Thioinosine-5'-monophosphate => 6-Thioxanthine 5'-monophosphate. 6-Thioinosine-5'-monophosphate + NAD+ + H2O <=> 6-Thioxanthine 5'-monophosphate + NADH + H+ (R08240, EC 1.1.1.205). Catalysed by IMP dehydrogenase: impdh2 (128357440), impdh1a (128358520), 128385102.
* 6-Thioxanthine 5'-monophosphate => 6-Thioguanosine monophosphate. 6-Thioxanthine 5'-monophosphate + ATP + L-Glutamine + H2O <=> 6-Thioguanosine monophosphate + AMP + Diphosphate + L-Glutamate (R08244, EC 6.3.5.2). Catalysed by GMP synthase (glutamine-hydrolysing): gmps (128360680).
* 6-Thioguanosine monophosphate => 6-Methylthioguanosine monophosphate. 6-Thioguanosine monophosphate + S-Adenosyl-L-methionine <=> 6-Methylthioguanosine monophosphate + S-Adenosyl-L-homocysteine (R08246, EC 2.1.1.67). Catalysed by thiopurine S-methyltransferase: 128374741.
* 6-Mercaptopurine ribonucleoside triphosphate => 6-Thioinosine-5'-monophosphate. 6-Mercaptopurine ribonucleoside triphosphate + H2O <=> 6-Thioinosine-5'-monophosphate + Diphosphate (R08243, EC 3.6.1.66). Catalysed by XTP/dITP diphosphohydrolase: itpa (128361673).
* Tioguanine (INN) => 6-Thioguanosine monophosphate. Thioguanine + 5-Phospho-alpha-D-ribose 1-diphosphate <=> 6-Thioguanosine monophosphate + Diphosphate (R08245, EC 2.4.2.8). Catalysed by hypoxanthine phosphoribosyltransferase: hprt1l, hprt1.
* Isoniazid (JP19/USP/INN) => N-Acetylisoniazid. Acetyl-CoA + Isoniazid <=> CoA + N-Acetylisoniazid (R08248, EC 2.3.1.5). Catalysed by arylamine N-acetyltransferase: 128356562, 128357018.
* Acetylhydrazine => N,N'-Diacetylhydrazine. Acetyl-CoA + Acetylhydrazine <=> CoA + N,N'-Diacetylhydrazine (R08250, EC 2.3.1.5). Catalysed by arylamine N-acetyltransferase: 128356562, 128357018.
* Hydrazine => Acetylhydrazine. Acetyl-CoA + Hydrazine <=> CoA + Acetylhydrazine (R11902, EC 2.3.1.5). Catalysed by arylamine N-acetyltransferase: 128356562, 128357018.
* Hepatotoxins => R-S-Glutathione. Hepatotoxins + Glutathione <=> R-S-Glutathione (R11905, EC 2.5.1.18). Catalysed by glutathione S-transferase: mgst1.1 (128353219), 128356990, mgst2 (128363344), gstt2 (128364558), 128365507, mgst3a (128368562), gstt1b (128369441), 128372645, 128372756, 128372867, gsta.1 (128373010), 128373747, 128373748, 128373940, mgst3b (128375373).
* SN-38 => SN38 glucuronide. SN-38 + UDP-glucuronate <=> SN38 glucuronide + UDP (R08259, EC 2.4.1.17). Catalysed by glucuronosyltransferase: 128355659, 128359320, 128359333, 128364547, 128364548, 128364690, 128365427, 128365428, 128365430, 128365431, 128365432, 128365433, 128365434, 128368340, 128369359, 128369360, 128369361, 128369387, ugt5d1 (128371334), 128376997, 128377094, 128377188, 128378347, 128379223, 128381214, ugt5g1 (128383385).
* SN38 glucuronide => SN-38. SN38 glucuronide + H2O <=> SN-38 + D-Glucuronate (R08260, EC 3.2.1.31). Catalysed by beta-glucuronidase: gusb (128371439).
